One subsystem of EMBL GEMs Paramesorhizobium deserti A 3 E, a genome-scale metabolic model of Paramesorhizobium deserti A 3 E: 3 reactions.
The model file names no subsystems; reactions are grouped by the subsystem or pathway that their identifiers have in BiGG, VMH, KEGG or MetaCyc, so a group may be only a fragment of its pathway.

1. Galactose 1 phosphate uridylyltransferase, EC 2.7.7.64
   Alpha-D-Galactose 1-phosphate + H+ + UTP <=> Diphosphate + UDPgalactose  (cytosol)

2. Beta-glucuronidase (tryptophanyl)
   H2O + Tryptophanyl-beta-D-glucuronide => D-Glucuronate + H+ + L-Tryptophan  (cytosol)

3. Glucuronosyltransferase (tryptophanyl)
   L-Tryptophan + UDP-D-glucuronate <=> UDP + Tryptophanyl-beta-D-glucuronide  (cytosol)

Subsystem: Galactose metabolism